Organism: Homo sapiens
Evidence: text mining, prediction, high-throughput screens or automatic expansion of pathway diagrams; not curated as such by hand

Text-mined or predicted regulation:
E2F4 (Transcription factor E2F4) regulates transcription of [this gene product] [HTRIdb, PAZAR, DoRothEA confidence D; PMID 17531812]
Transcription factors without a cited paper, each regulates transcription of [this gene product]: ATF2, E2F1, KMT2A, MEF2C, MYBL2, SMAD5, STAT5A, ZBED1 [ReMap, DoRothEA confidence D]; CEBPA, CTCF, ESR1, ETS1, FOS, FOXA1, FOXP1, GATA2, HNF4A, MITF, STAT1 [PAZAR, DoRothEA confidence D]; MEF2A, TAF1 [ENCODE-proximal]; TFAP2C [ENCODE-proximal, PAZAR, DoRothEA confidence D]

Target: CCNL1
Identifier: Q9UK58
Protein name: Cyclin-L1